Clusters of the STRING functional association network
Organism: Cricetulus griseus
Each line gives the genes, then the name.

Ccdc90b, Sgcb, Ociad1, Nfxl1, CUNH4orf19, I79_025438 -> Mixed, incl. Repressor of transcription, and OCIA domain-containing protein 1/2
Hspbap1, Lrrc25, Pgpep1, H671_5g14781, Arrdc5, I79_011208, Pgpep1l, I79_017877, I79_018430, Lkaaear1, CUNH4orf17 -> Mixed, incl. Pyroglutamyl peptidase, and Arrestin-like, N-terminal
Hspbap1, Lrrc25, Pgpep1, H671_5g14781, I79_011208, Pgpep1l -> Mixed, incl. Pyroglutamyl peptidase, and HSPB1-associated protein 1
Arrdc5, I79_017877, I79_018430, Lkaaear1, CUNH4orf17 -> Mixed, incl. Protein TBATA-like, and Arrestin (or S-antigen), N-terminal domain
Fbxo45, I79_001132, Phf2, Rbms3, Neurl4, Lonrf1, CUNH8orf48, Herc1, I79_005393, I79_005394, I79_006381, Kdm4c, I79_006428, Phf8, St7, I79_007314, I79_007748, I79_007810, Myt1l, I79_007812, Jmjd8, Kdm4b, Tyw5, Insyn1, Kdm4a, Tmem236, Fbxl3, Arid5b, I79_010851, Map3k13, Slc15a4, I79_012971, Kdm4d, I79_013864, I79_014090, Herc2, I79_014247, Map3k12, I79_015063, I79_016070, Arap1, I79_016901, I79_018802, I79_020517, I79_020853, Znf184, I79_020940, Myt1, Tex261, Obi1, I79_023122, I79_024386, I79_025001 -> Mixed, incl. Histone lysine demethylation, and Myelin transcription factor 1
Phf2, Neurl4, Herc1, I79_005393, I79_005394, I79_006381, Kdm4c, I79_006428, Phf8, I79_007314, I79_007748, I79_007810, Myt1l, I79_007812, Jmjd8, Kdm4b, Tyw5, Kdm4a, Arid5b, I79_010851, Kdm4d, I79_013864, I79_014090, Herc2, I79_014247, I79_015063, Arap1, I79_016901, I79_020940, Myt1, I79_024386, I79_025001 -> Mixed, incl. Histone H3-methyl-lysine-9 demethylase activity, and Myelin transcription factor 1
Phf2, I79_006381, Kdm4c, I79_006428, Phf8, I79_007314, I79_007748, Jmjd8, Kdm4b, Tyw5, Kdm4a, Arid5b, I79_010851, Kdm4d, I79_013864, Arap1, I79_016901, I79_024386, I79_025001 -> Histone H3-methyl-lysine-9 demethylase activity, and Cupin-like domain 8
I79_006381, Kdm4c, I79_007314, Jmjd8, Kdm4b, Tyw5, Kdm4a, I79_010851, Kdm4d, I79_013864, I79_016901, I79_024386, I79_025001 -> Histone H3-tri/dimethyl-lysine-9 demethylase activity, and Cupin-like domain 8
I79_006381, Kdm4c, Kdm4b, Kdm4a, I79_010851, Kdm4d, I79_013864, I79_025001 -> Histone H3-tri/dimethyl-lysine-9 demethylase activity
I79_007314, Jmjd8, Tyw5, I79_016901, I79_024386 -> Cupin-like domain 8, and JmjC domain-containing
Phf2, I79_006428, Phf8, I79_007748, Arid5b, Arap1 -> Histone H4-K20 demethylation, and PTK6 Regulates RTKs and Their Effectors AKT1 and DOK1
Neurl4, Herc1, I79_005393, I79_005394, I79_007810, Myt1l, I79_007812, I79_014090, Herc2, I79_014247, I79_015063, I79_020940, Myt1 -> Mixed, incl. Myelin transcription factor 1, and Bridge-like lipid transfer protein family member 1
Herc1, I79_005393, I79_005394, I79_014247, I79_020940 -> Bridge-like lipid transfer protein family member 1, and Cerebellar Purkinje cell differentiation
Syncrip, CgPICR_003913, Hnrnpr, I79_013537, Ybx1 -> Heterogeneous nuclear ribonucleoprotein Q acidic domain, and C5-methylcytidine-containing RNA binding
Fbxo45, I79_001132, Rbms3, St7, Insyn1, Tmem236, Fbxl3, Map3k13, Slc15a4, I79_012971, Map3k12, I79_018802, I79_020517, Znf184, Tex261, Obi1, I79_023122 -> Mixed, incl. ST7, and JUN kinase kinase kinase activity
Fbxo45, Rbms3, Tmem236, Fbxl3, Map3k13, Slc15a4, I79_012971, Map3k12 -> Mixed, incl. IkappaB kinase complex binding, and Vacuolar transmembrane transport
St7, Znf184, Tex261, Obi1, I79_023122 -> ST7, and Positive regulation of mRNA splicing, via spliceosome
Llph, Tmem209, Nop16, I79_004695, Ccdc58, I79_010909, I79_010910, Zzef1, I79_013725, Crybg2, I79_018595, I79_019335, I79_024558, Miga2, I79_024652, I79_025120 -> Mixed, incl. Vacuolar protein sorting-associated protein 13, and Zinc finger ZZ-type and EF-hand domain-containing protein 1
Zzef1, I79_013725, I79_019335, I79_024558, I79_025120 -> Vacuolar protein sorting-associated protein 13, and Zinc finger ZZ-type and EF-hand domain-containing protein 1
Llph, Tmem209, Nop16, I79_004695, Ccdc58, Crybg2, I79_018595 -> Mixed, incl. Matrix side of mitochondrial inner membrane, and Dendrite extension
I79_000049, I79_001949, Thsd7a, I79_001998, Clip4, Clec16a, Lbp, I79_003360, Thsd7b, I79_006207, Wdr44, I79_007733, I79_007734, CgPICR_021274, I79_007806, Safb2, I79_008200, Evi5, I79_009574, Txndc9, I79_010707, I79_013077, Evi5l, Arhgef26, I79_016128, I79_016880, Rwdd3, H671_1g1470, Cd14, Mitd1, I79_019769, Pglyrp4, Tmem121, I79_021975, I79_022192, I79_022883, I79_023611, I79_024149, I79_024992, I79_025358 -> Mostly uncharacterized, incl. Defensin, and Thyroid hormone generation
I79_000049, I79_001949, Thsd7a, I79_001998, Clip4, I79_003360, Thsd7b, I79_006207, Safb2, I79_008200, Evi5, Txndc9, I79_013077, Evi5l, Arhgef26, H671_1g1470, Mitd1, I79_019769, Pglyrp4, Tmem121, I79_021975 -> Mostly uncharacterized, incl. Ami_2, and Scaffold attachment factor B1/2, RNA binding domain
I79_006207, Safb2, I79_008200, Evi5, Txndc9, I79_013077, Evi5l, Arhgef26, H671_1g1470, Mitd1, I79_019769, Pglyrp4, Tmem121, I79_021975 -> Mixed, incl. Ami_2, and Scaffold attachment factor B1/2, RNA binding domain
I79_006207, Txndc9, Evi5l, Mitd1, Tmem121 -> Mixed, incl. CECR6/TMEM121 family, and Microtubule Interacting and Trafficking molecule domain
Safb2, I79_008200, Evi5, Arhgef26, H671_1g1470, I79_021975 -> Mixed, incl. Scaffold attachment factor B1/2, RNA binding domain, and ARHGEF16/ARHGEF26, SH3 domain
I79_000049, I79_001949, Thsd7a, I79_001998, Clip4, I79_003360, Thsd7b -> Mixed, incl. Spondin-like TSP1 domain, and Protein localization to nucleoplasm
Clec16a, Lbp, Wdr44, I79_007733, I79_007734, CgPICR_021274, I79_007806, I79_009574, I79_010707, I79_016128, I79_016880, Cd14, I79_022192, I79_022883, I79_023611, I79_024149, I79_024992, I79_025358 -> Mixed, incl. Defensin, and Rotatin
I79_007806, I79_009574, I79_010707, I79_023611, I79_024992, I79_025358 -> Mixed, incl. Animal haem peroxidase, and Thyroglobulin type-1 repeat
I79_007733, I79_007734, CgPICR_021274, I79_022192, I79_024149 -> Defensin, and PAD, N-terminal domain superfamily
Spata17, Gpatch2, Shld1, I79_000652, Czib, H671_3g11305, Mtfr2, Brinp3, I79_002282, Tatdn2, Ccdc57, I79_004428, I79_004664, Arhgap23, I79_006191, Vwa5b1, Abcb8, Xkr5, I79_008155, Rps6kl1, I79_010014, Mier3, Ccdc85c, Ccdc51, I79_011485, Dnttip1, Mideas, I79_012616, Fastkd3, I79_013454, Akain1, Pcnx1, Smim5, Vwc2l, Pcmtd1, I79_015235, Znf358, Bahd1, Tatdn3, Angel2, H671_3g10994, I79_017034, Ccdc85b, Lgals2, Mtfr1l, Scaf11, Emilin2, I79_020265, I79_020672, Dtwd1, Pcmtd2, Insyn2b, I79_022639, I79_022801, I79_022803, I79_023069, Znf710, Znf251, I79_023940 -> Mostly uncharacterized, incl. 3-5 ssDNA/RNA exonuclease TatD-like, and The ELM2 (Egl-27 and MTA1 homology 2) domain is a small domain of unknown function. It is found in the MTA1 protein that is part of the NuRD complex PUBMED:10226007. The domain is usually found to the N terminus of a myb-like DNA binding domain SANT ...
Spata17, Gpatch2, Shld1, I79_000652, Czib, H671_3g11305, Brinp3, Tatdn2, Arhgap23, I79_006191, Vwa5b1, Abcb8, Xkr5, I79_008155, Rps6kl1, I79_010014, Mier3, Ccdc85c, Ccdc51, I79_011485, Dnttip1, Mideas, Akain1, Smim5, I79_015235, Znf358, Bahd1, Tatdn3, Angel2, H671_3g10994, I79_017034, Ccdc85b, Lgals2, Mtfr1l, Emilin2, I79_020265, Dtwd1, Insyn2b, I79_022639, I79_023069, Znf710, I79_023940 -> Mostly uncharacterized, incl. 3-5 ssDNA/RNA exonuclease TatD-like, and The ELM2 (Egl-27 and MTA1 homology 2) domain is a small domain of unknown function. It is found in the MTA1 protein that is part of the NuRD complex PUBMED:10226007. The domain is usually found to the N terminus of a myb-like DNA binding domain SANT ...
Spata17, Gpatch2, Shld1, I79_000652, H671_3g11305, Brinp3, Tatdn2, I79_006191, Vwa5b1, Xkr5, I79_010014, I79_015235, Tatdn3, Angel2, Mtfr1l, Insyn2b, I79_022639, I79_023940 -> Mixed, incl. 3-5 ssDNA/RNA exonuclease TatD-like, and FAM196 family
Spata17, Gpatch2, Shld1, H671_3g11305, Brinp3, I79_010014, I79_015235, Tatdn3, Angel2, Insyn2b, I79_023940 -> Mixed, incl. 3-5 ssDNA/RNA exonuclease TatD-like, and FAM196 family
Shld1, H671_3g11305, I79_010014, Tatdn3, Angel2 -> Mixed, incl. 3-5 ssDNA/RNA exonuclease TatD-like, and Otolith mineralization
I79_010589, I79_010758, I79_012989, I79_021449, Hnrnpul2 -> Mixed, incl. Deaminase binding, and Heterogeneous nuclear ribonucleoprotein U, SPRY domain
I79_000652, Tatdn2, I79_006191, Vwa5b1, Xkr5, Mtfr1l, I79_022639 -> Mixed, incl. Deoxyribonuclease, TatD-related, conserved site, and Mitochondrial fission regulator
Arhgap23, Abcb8, I79_008155, Rps6kl1, Mier3, Ccdc85c, Ccdc51, I79_011485, Dnttip1, Mideas, Akain1, Smim5, Znf358, Bahd1, I79_017034, Ccdc85b, Emilin2, I79_020265, Dtwd1, Znf710 -> Mixed, incl. The ELM2 (Egl-27 and MTA1 homology 2) domain is a small domain of unknown function. It is found in the MTA1 protein that is part of the NuRD complex PUBMED:10226007. The domain is usually found to the N terminus of a myb-like DNA binding domain SANT ..., and CCDC85 family
Arhgap23, Abcb8, Rps6kl1, Ccdc85c, Ccdc51, Znf358, I79_017034, Ccdc85b, I79_020265, Dtwd1, Znf710 -> Mixed, incl. CCDC85 family, and Mitochondrial ATP-gated potassium channel complex
Arhgap23, Abcb8, Rps6kl1, Ccdc51, I79_017034, Znf710 -> Mixed, incl. Mitochondrial ATP-gated potassium channel complex, and Microtubule Interacting and Trafficking molecule domain
Ccdc85c, Znf358, Ccdc85b, I79_020265, Dtwd1 -> CCDC85 family, and Transferase activity, transferring alkyl or aryl (other than methyl) groups
